Xylene degradation - Gordonia pseudamarae
KEGG pathway gpd00622
Organism: Gordonia pseudamarae (Prokaryotes > Bacteria > Actinomycetota > Gordonia)
The steps and any description are KEGG's general ones. This genome's genes are matched to them by orthology.
Class: Metabolism > Xenobiotics biodegradation and metabolism

## Reactions
- 4-Methylbenzyl alcohol => p-Tolualdehyde. 4-Methylbenzyl alcohol + NAD+ <=> p-Tolualdehyde + NADH + H+ (R05282, EC 1.1.1.90). Catalysed by aryl-alcohol dehydrogenase: GII33_19490.
- 2-Methylbenzyl alcohol => 2-Methylbenzaldehyde. 2-Methylbenzyl alcohol + NAD+ <=> 2-Methylbenzaldehyde + NADH + H+ (R05348, EC 1.1.1.90). Catalysed by aryl-alcohol dehydrogenase: GII33_19490.
- 3-Methylbenzyl alcohol => 3-Methylbenzaldehyde. 3-Methylbenzyl alcohol + NAD+ <=> 3-Methylbenzaldehyde + NADH + H+ (R05347, EC 1.1.1.90). Catalysed by aryl-alcohol dehydrogenase: GII33_19490.
- p-Cumate => cis-2,3-Dihydroxy-2,3-dihydro-p-cumate. p-Cumate + Oxygen + NADH + H+ <=> cis-2,3-Dihydroxy-2,3-dihydro-p-cumate + NAD+ (R05247, EC 1.14.12.25). Catalysed by p-cumate 2,3-dioxygenase subunit alpha: GII33_08510; p-cumate 2,3-dioxygenase subunit beta: GII33_08525.
- 2-Hydroxy-2,4-pentadienoate => 4-Hydroxy-2-oxopentanoate. 2-Hydroxy-2,4-pentadienoate + H2O <=> 4-Hydroxy-2-oxopentanoate (R02601, EC 4.2.1.80). Catalysed by 2-keto-4-pentenoate hydratase: GII33_03270, GII33_08530, GII33_16075.
- 4-Hydroxy-2-oxopentanoate => Pyruvate + Acetaldehyde. Acetaldehyde + Pyruvate <=> 4-Hydroxy-2-oxopentanoate (R00750, EC 4.1.3.39). Catalysed by 4-hydroxy 2-oxovalerate aldolase: dmpG (GII33_03280), dmpG (GII33_08540), dmpG (GII33_16065), dmpG (GII33_21665).
- Acetaldehyde <=> Acetyl-CoA. Acetaldehyde + CoA + NAD+ <=> Acetyl-CoA + NADH + H+ (R00228, EC 1.2.1.10). Catalysed by acetaldehyde dehydrogenase: GII33_03275, GII33_08535, GII33_16070, GII33_21670.
- 2-Hydroxy-5-methyl-cis,cis-muconate <=> 2-Oxo-5-methyl-cis-muconate (R05389, EC 5.3.2.6). Catalysed by 4-oxalocrotonate tautomerase: GII33_13080.
